Crown root development

Organism: Ananas comosus
Source: Plant Reactome R-ACO-9030680

Inferred computationally, by protein orthology, from the curated rice pathway; names of forms and residue numbers follow that pathway's proteins.

Part of: Root structure development

Steps (the source gives no order; links and order are inferred where one step's product is used by another):

Step 1: Expression of CRL6
Outputs: Aco008982.1.path1
Takes place in: nucleoplasm
Followed by: step 2

Step 2: Expression of IAA6
Outputs: Aco005634.1.path1
Takes place in: nucleoplasm
Activators (+): Aco008982.1.path1

Step 3: Expression of FSM
Outputs: LOC109717868
Takes place in: nucleoplasm

Members (3): Aco005634.1.path1, Aco008982.1.path1, LOC109717868